A KEGG organism pathway
Organism: Tautonia plasticadhaerens (Prokaryotes > Bacteria > Planctomycetota > Tautonia)
Derived from the reference map by orthology, which does not show that the pathway is active here.

## Reaction sequence 1
1) UDP-glucose => UDP-glucuronate. UDP-glucose + H2O + 2 NAD+ <=> UDP-glucuronate + 2 NADH + 2 H+ (R00286, EC 1.1.1.22). Catalysed by UDPglucose 6-dehydrogenase: tuaD (ElP_53100).
2) UDP-glucuronate <=> UDP-D-galacturonate (R01385, EC 5.1.3.6). Catalysed by UDP-glucuronate 4-epimerase: ElP_58250.

## Further reactions
* L-Gulonate <=> L-Gulono-1,4-lactone. L-Gulono-1,4-lactone + H2O <=> L-Gulonate (R02933, EC 3.1.1.17). Catalysed by gluconolactonase: gnl_1 (ElP_23840), gnl_3 (ElP_31860), gnl_4 (ElP_46500), gnl_5 (ElP_58510), gnl_6 (ElP_67230), gnl (ElP_74670).
* D-Glucuronolactone <=> D-Glucarate. D-Glucuronolactone + NAD+ + 2 H2O <=> D-Glucarate + NADH + H+ (R02957, EC 1.2.1.3). Catalysed by aldehyde dehydrogenase (NAD+): betB (ElP_21100).
* 2,5-Dioxopentanoate <=> 2-Oxoglutarate. 2,5-Dioxopentanoate + NADP+ + H2O <=> 2-Oxoglutarate + NADPH + H+ (R00264, EC 1.2.1.3). Catalysed by aldehyde dehydrogenase (NAD+): betB.
* 5-Dehydro-4-deoxy-D-glucarate <=> 2-Hydroxy-3-oxopropanoate + Pyruvate. 5-Dehydro-4-deoxy-D-glucarate <=> Pyruvate + 2-Hydroxy-3-oxopropanoate (R02754, EC 4.1.2.20). Catalysed by 2-dehydro-3-deoxyglucarate aldolase: garL_1 (ElP_14970), garL_2 (ElP_39790).
* 2-Hydroxy-3-oxopropanoate + Pyruvate <=> 2-Dehydro-3-deoxy-D-glucarate (R03277, EC 4.1.2.20). Catalysed by 2-dehydro-3-deoxyglucarate aldolase: garL_1, garL_2.
* 2-Dehydro-3-deoxy-L-arabinonate <=> 2,5-Dioxopentanoate. 2-Dehydro-3-deoxy-L-arabinonate <=> 2,5-Dioxopentanoate + H2O (R02278, EC 4.2.1.43). Catalysed by 2-keto-3-deoxy-L-arabinonate dehydratase: dapA (ElP_72180).
* D-Arabinonate <=> 2-Dehydro-3-deoxy-D-xylonate. D-Arabinonate <=> 2-Dehydro-3-deoxy-D-xylonate + H2O (R03032, EC 4.2.1.5). Catalysed by D-arabinonate dehydratase: yitF (ElP_72440).

The pathway described above: Ascorbate and aldarate metabolism - Tautonia plasticadhaerens
KEGG pathway tpla00053
Class: Metabolism > Carbohydrate metabolism

## Modules complete in this genome
* UDP-GlcA/GalA biosynthesis, UDP-Glc => UDP-GlcA => UDP-GalA (M00999)
